5-phospho-alpha-D-ribose 1-diphosphate biosynthesis in Arenimonas malthae CC-JY-1

Class: Metabolic intermediate biosynthesis. Proteins placed by automatic annotation (unreviewed entries).

Sub-pathway: 5-phospho-alpha-D-ribose 1-diphosphate from D-ribose 5-phosphate (route I)
Step 1 of 1: ribose-phosphate diphosphokinase (EC 2.7.6.1). Genes: prs (N790_14385, A0A091C4V6)
  D-ribose 5-phosphate + ATP = 5-phospho-alpha-D-ribose 1-diphosphate + AMP + H(+) [RHEA:15609]

Not placed at a step:
Member: phosphopentomutase (EC 5.4.2.7). Genes: deoB (N790_13605, A0A091BJD5)
  alpha-D-ribose 1-phosphate = D-ribose 5-phosphate [RHEA:18793]
  2-deoxy-alpha-D-ribose 1-phosphate = 2-deoxy-D-ribose 5-phosphate [RHEA:27658]
